Organism: Methanococcoides burtonii DSM 6242, genome GCF_000013725.1 (Euryarchaeota); 6 of 16 orthologous groups of one pathway present.

- RsmA, 16S rRNA A1518 and A1519 N6-dimethyltransferase RsmA/KsgA/DIM1 (COG0030; EC 2.1.1.182): MBUR_RS04635 (WP_011499002.1, 270 aa), MBUR_RS13040 (WP_011499638.1, 236 aa)
- IMP4, rRNA maturation protein Rpf1 (COG2136): MBUR_RS01035 (WP_011498375.1, 155 aa)
- Nop10, rRNA maturation protein Nop10 (COG2260): MBUR_RS13490 (WP_011499457.1, 56 aa)
- Tsr3, rRNA processing protein Tsr3, pseudoU aminocarboxypropyltransferase (COG2042; EC 2.5.1.-): MBUR_RS00455 (WP_011498271.1, 173 aa)
- GAR1, rRNA processing protein Gar1 (COG3277): MBUR_RS04965 (WP_048063252.1, 86 aa)
- RlmE, 16S rRNA U1369 methylase RlmE/FtsJ (COG0293): MBUR_RS06120 (WP_011499259.1, 267 aa)
Not found in this genome: RsmB (COG0144), RsmC (COG2813), RsmD (COG0742), RsmE (COG1385), RsmG (COG0357), RmsH (COG0275), RsmI (COG0313), RimM (COG0806), RsuA (COG1187), YbeY (COG0319)

Pathway or system: 16S rRNA modification.
